Path2Models BMID000000142791: Naphthalene degradation
Organism: Natrinema sp. (strain J7-2)
2 reactions and 1 gene.
The model assigns no subsystems; reactions are grouped by the KEGG pathway of their KEGG reaction, so a group may be only a fragment of its pathway. Arrows are two-way because the pipeline did not curate directions.

reaction | equation | compartment | EC | gene rule | PMID
MNXR16994_i: 1-hydroxymethylnaphthalene:NAD+ oxidoreductase | H(+) + NADH(2-) + 1-naphthaldehyde <-> (1-naphthyl)methanol + NAD(+) | intracellular | 1.1.1.1 | NJ7G_0424 | -
MNXR12173_i: (2-naphthyl)methanol:NAD+ oxidoreductase | H(+) + NADH(2-) + 2-naphthaldehyde <-> (2-naphthyl)methanol + NAD(+) | intracellular | 1.1.1.1, 1.1.1.90 | NJ7G_0424 | -